Purine nucleoside salvage in Pseudonocardia ammonioxydans

Class: Purine metabolism. Proteins placed by automatic annotation (unreviewed entries).

Member: purine-nucleoside phosphorylase (EC 2.4.2.1). Genes: SAMN05216207_100842 (A0A1I4WCM7)
  a purine 2'-deoxy-D-ribonucleoside + phosphate = a purine nucleobase + 2-deoxy-alpha-D-ribose 1-phosphate [RHEA:36431]
